Fatty acid biosynthesis in Kandleria vitulina DSM 20405

Class: Lipid metabolism. Proteins placed by automatic annotation (unreviewed entries).

Member: beta-ketoacyl-[acyl-carrier-protein] synthase III (EC 2.3.1.180). Genes: fabH (IV49_GL000583, A0A0R2HKA9)
  malonyl-[ACP] + acetyl-CoA + H(+) = 3-oxobutanoyl-[ACP] + CO2 + CoA [RHEA:12080]
Member: 3-oxoacyl-[acyl-carrier-protein] reductase (EC 1.1.1.100). Genes: IV49_GL000579 (A0A0R2HEB5)
  a (3R)-hydroxyacyl-[ACP] + NADP(+) = a 3-oxoacyl-[ACP] + NADPH + H(+) [RHEA:17397]
Member: beta-ketoacyl-[acyl-carrier-protein] synthase I (EC 2.3.1.41); beta-ketoacyl-[acyl-carrier-protein] synthase II (EC 2.3.1.179). Genes: IV49_GL000578 (A0A0R2HHU4)
  a fatty acyl-[ACP] + malonyl-[ACP] + H(+) = a 3-oxoacyl-[ACP] + holo-[ACP] + CO2 [RHEA:22836]
  (9Z)-hexadecenoyl-[ACP] + malonyl-[ACP] + H(+) = 3-oxo-(11Z)-octadecenoyl-[ACP] + holo-[ACP] + CO2 [RHEA:55040]
Other members. Genes: acpP (IV49_GL000589, A0A0R2HAD6), IV49_GL000588 (A0A0R2HAF0), acpP (IV49_GL000368, A0A0R2HAT4)
